folate transformations II

Organism: Physcomitrella patens
Source: MossCyc enzyme list, placed on PMN pathways by enzyme name (computationally predicted pathway/genome database)

Reactions in order:
1. L-serine + a tetrahydrofolate <=> glycine + a 5,10-methylenetetrahydrofolate + H2O (EC 2.1.2.1; GLYOHMETRANS-RXN)
   enzyme: 5,10-methylenetetrahydrofolate:glycine hydroxymethyltransferase, encoded by Pp3c10_3070, Pp3c13_1100, Pp3c2_13730, Pp3c14_9630, Pp3c1_27990, Pp3c4_20570, Pp3c4_11810, Pp3c12_16170, Pp3c15_6270, Pp3c12_14950, Pp3c10_3080, Pp3c9_13200, Pp3c13_1080
   follows step 3, 6
2. a 5,10-methylenetetrahydrofolate + dUMP => dTMP + a 7,8-dihydrofolate (EC 2.1.1.45; THYMIDYLATESYN-RXN)
   enzyme: thymidylate synthase, encoded by Pp3c14_22050
   follows step 4
3. a 7,8-dihydrofolate + NADPH + H+ => a tetrahydrofolate + NADP+ (EC 1.5.1.3; DIHYDROFOLATEREDUCT-RXN)
   enzyme: dihydrofolate reductase, encoded by Pp3c14_22050, Pp3c18_21960, Pp3s30_670
4. glycine + a tetrahydrofolate + NAD+ => a 5,10-methylenetetrahydrofolate + ammonium + CO2 + NADH (EC 1.4.1.27; GCVMULTI-RXN)
   no enzyme is linked to this step in the database
   follows step 6
5. a 5,10-methylenetetrahydrofolate + H+ + NADH => a 5-methyltetrahydrofolate + NAD+ (EC 1.5.1.20; 1.5.1.20-RXN)
   enzyme: 5,10-methylenetetrahydrofolate reductase, encoded by Pp3c25_3300, Pp3c24_960, Pp3c10_24030
   follows step 1
6. L-homocysteine + a 5-methyltetrahydrofolate => L-methionine + a tetrahydrofolate (EC 2.1.1.13; HOMOCYSMETB12-RXN)
   enzyme: methionine synthase, encoded by Pp3s169_110
7. a tetrahydrofolate + ATP + formate <=> an N10-formyltetrahydrofolate + ADP + phosphate (EC 6.3.4.3; FORMATETHFLIG-RXN)
   enzyme: formate:tetrahydropteroylpolyglutamate ligase, encoded by Pp3c15_21130
8. a 5,10-methylenetetrahydrofolate + NADP+ <=> a 5,10-methenyltetrahydrofolate + NADPH (EC 1.5.1.5; METHYLENETHFDEHYDROG-NADP-RXN)
   enzyme: methylenetetrahydrofolate dehydrogenase, encoded by Pp3c11_24200, Pp3c22_13130, Pp3c27_5410, Pp3c7_11840, Pp3c7_1350, Pp3c6_29520
   follows step 1, 4
9. a (6S)-5-formyltetrahydrofolate + ATP => a 5,10-methenyltetrahydrofolate + ADP + phosphate (EC 6.3.3.2; 5-FORMYL-THF-CYCLO-LIGASE-RXN)
   enzyme: 5-formyltetrahydrofolate cyclo-ligase, encoded by Pp3c2_17510, Pp3c3_32060, Pp3c12_22470
   follows step 10
10. a 5,10-methenyltetrahydrofolate + H2O => a (6S)-5-formyltetrahydrofolate + H+ (RXN-6321)
   no enzyme is linked to this step in the database
   follows step 8
11. a 5,10-methenyltetrahydrofolate + H2O <=> an N10-formyltetrahydrofolate + H+ (EC 3.5.4.9; METHENYLTHFCYCLOHYDRO-RXN)
   enzyme: methenyltetrahydrofolate cyclohydrolase, encoded by Pp3c11_24200, Pp3c22_13130, Pp3c27_5410, Pp3c7_11840, Pp3c7_1350, Pp3c6_29520
   follows step 9, 8

Genes (30): Pp3c10_3070, Pp3c13_1100, Pp3c2_13730, Pp3c14_9630, Pp3c1_27990, Pp3c4_20570, Pp3c4_11810, Pp3c12_16170, Pp3c15_6270, Pp3c12_14950, Pp3c10_3080, Pp3c9_13200, Pp3c13_1080, Pp3c14_22050, Pp3c18_21960, Pp3s30_670, Pp3c25_3300, Pp3c24_960, Pp3c10_24030, Pp3s169_110, Pp3c15_21130, Pp3c11_24200, Pp3c22_13130, Pp3c27_5410, Pp3c7_11840, Pp3c7_1350, Pp3c6_29520, Pp3c2_17510, Pp3c3_32060, Pp3c12_22470

Identifier: PWY-3841
Pathway class: Folate Transformations
Evidence in the reference record: computational

Summary (from the reference record of this pathway):
General information: The formation of the formyl and methyl derivatives of tetrahydrofolate (vitamin B9) (tetrahydrofolate biosynthesis II) directly involved in or representing sidesteps of the biosynthesis of this vital cofactors [PMID 9190084] [PMID 10785666] is displayed in this pathway. Folates are involved in a wide range of key metabolic functions in plants [PMID 11960743] [PMID 12644692] mediating fluxes through C1-pathways with a high demand for methylated compounds such as secondary metabolites [PMID 11337394]. Plants prefer the polyglutamylated forms of folates (compare folate polyglutamylation, folate polyglutamylation II) since the turnover rate of those compounds is markedly increased [PMID 9190084] and meets the high demands for folates as observed in plants [PMID 11960743]. In addition the conjugated forms of folate facilitate the retention of the vitamin within the cell and its subcellular compartments [PMID 1916088]. The plant enzymes involved in this pathway, although essentially catalyzing the same steps, have been found to differ in many regards from their bacterial counterparts [PMID 9190084] [PMID 14745019] [PMID 15500462]. Special information: Folates are tripartite molecules and are made up of pterin, p-aminobenzoate (pPABA) and glutamate moieties. The one-carbon units are either attached to the N-5 of the pterin moietie, to the N-10 of the pPAPA moiety or are brigded in between those two (e.g. 5,10-methenyl or methylene-THF). The different forms of folates are jointly connected and easily convertible into each other through a tight network of reactions (folate transformations I). Most of the enzymes have been identified in plants but some of them such as the formyltetrahydrofolate deformylase, presumably involved in the mutual conversion of tetrahydrofolate and its 10-formyl derivative remain to be demonstrated. Among the many folates (6S)-5-formyl-tetrahydrofolate mono-L-glutamate is the most enigmatic compound involved in the folate biosynthesis. (6S)-5-formyl-tetrahydrofolate mono-L-glutamate is the only folate derivative that does not serve as a cofactor in the C1-metabolism, but it is the most frequent and stable form of folates found in plants [PMID 8480361]. Moreover, (6S)-5-formyl-tetrahydrofolate mono-L-glutamate is known to inhibit most of the folate dependent enzymes at physiological concentrations. The biological role of this compound is still poorly understood but it has been discussed as factor involved in the regulation of essential biosynthetic steps such as the formation of serine during photorespiration [PMID 15888445] [PMID 12207015]. The complete set of folate enzymes is only present in mitochondria. However, the recent discovery that folylpolyglutamate synthases are present in cytosol, mitochondria and plastids with each of them encoded by a different gene in Arabidopsis thaliana [PMID 11752472] points to the fact that at least parts of the pathway can be carried out independently in those compartments. Interestingly, the enzyme hydrolyzing the polyglutamylated folates (γ-glutamyl hydrolase) has been found to be an extracellular enzyme in plants [PMID 8912628]. Consequently, the transport and exact conversion of folates and their derivatives within the different cell compartments and their regulation pattern remains to be clarified before successfully attempting the endeavor to genetically engineer this pathway.
